# Lipid metabolism > glycerolipid biosynthesis > phosphatidylethanolamine > mitochondrial phosphatidylserine decarboxylation pathway > membrane juxtaposition-dependent route > MICOS complex > component DGS1

Organism: Schrenkiella parvula
Source: MapMan bin assignment (PLAZA 5.0)

Genes assigned to this bin (1):
- Sp6g31350

Identifier: 5.2.4.3.2.1.3
Parent bin: Lipid metabolism > glycerolipid biosynthesis > phosphatidylethanolamine > mitochondrial phosphatidylserine decarboxylation pathway > membrane juxtaposition-dependent route > MICOS complex
